One subsystem of EMBL GEMs Hyphomonas adhaerens MHS 3, a genome-scale metabolic model of Hyphomonas adhaerens MHS 3: 9 reactions and 2 genes.
The model file names no subsystems; reactions are grouped by the subsystem or pathway that their identifiers have in BiGG, VMH, KEGG or MetaCyc, so a group may be only a fragment of its pathway.

reaction | equation | compartment | EC | gene rule | PMID
FASm220 | 3 H+ + (S)-Methylmalonyl-CoA + 2 Nicotinamide adenine dinucleotide phosphate - reduced + Arachidic acid → CO2 + Coenzyme A + H2O + 2 Nicotinamide adenine dinucleotide phosphate + Methyl behenic acid | cytosol | - | WP_051596304.1 | -
FASm240 | 3 H+ + (S)-Methylmalonyl-CoA + 2 Nicotinamide adenine dinucleotide phosphate - reduced + Methyl behenic acid → CO2 + Coenzyme A + H2O + 2 Nicotinamide adenine dinucleotide phosphate + Dimethyl lignoceric acid | cytosol | - | WP_051596304.1 | -
FASm260 | 3 H+ + (S)-Methylmalonyl-CoA + 2 Nicotinamide adenine dinucleotide phosphate - reduced + Dimethyl lignoceric acid → CO2 + Coenzyme A + H2O + 2 Nicotinamide adenine dinucleotide phosphate + Tri-methyl hexacosanoate | cytosol | - | WP_051596304.1 | -
FASm280 | 3 H+ + (S)-Methylmalonyl-CoA + 2 Nicotinamide adenine dinucleotide phosphate - reduced + Tri-methyl hexacosanoate → CO2 + Coenzyme A + H2O + 2 Nicotinamide adenine dinucleotide phosphate + Tetra-methyl octacosanoate | cytosol | - | WP_051596304.1 | -
PDIMAS | 2 H+ + 2 Tetra-methyl octacosanoate + Phthiocerol A → 2 H2O + Phthiocerol dimycocerosate A (Mtb) | cytosol | - | - | -
PREPTHS | 14 H+ + 2 Malonyl-CoA + 2 (S)-Methylmalonyl-CoA + 10 Nicotinamide adenine dinucleotide phosphate - reduced + Eicosanoyl-ACP (n-C20:0) → 2 CO2 + 4 Coenzyme A + 5 H2O + 10 Nicotinamide adenine dinucleotide phosphate + Phthiocerol precursor bound ACP | cytosol | - | WP_051596304.1 and WP_084331970.1 | -
PREPHACPH | H2O + Phthiocerol precursor bound ACP → Acyl carrier protein + H+ + Phthiocerol precursor | cytosol | - | - | -
PHTHDLS | H+ + Phthiocerol precursor → CO2 + Phthiodolone | cytosol | - | - | -
PHTHS | S-Adenosyl-L-methionine + Nicotinamide adenine dinucleotide phosphate - reduced + Phthiodolone → S-Adenosyl-L-homocysteine + Nicotinamide adenine dinucleotide phosphate + Phthiocerol A | cytosol | - | - | -

Subsystem: Membrane Metabolism